D-alanine biosynthesis in Hansschlegelia beijingensis

Class: Amino-acid biosynthesis. Proteins placed by automatic annotation (unreviewed entries).

Sub-pathway: D-alanine from L-alanine
Step 1 of 1: alanine racemase (EC 5.1.1.1). Genes: GGR24_003155 (A0A7W6D8X7)
  L-alanine = D-alanine [RHEA:20249]
